Mismatch repair - Pseudosulfitobacter pseudonitzschiae
KEGG pathway spse03430
Organism: Pseudosulfitobacter pseudonitzschiae (Prokaryotes > Bacteria > Alphaproteobacteria > Pseudosulfitobacter)
Projected from a reference pathway through KEGG orthologs, so not all of it need apply to this organism.
Class: Genetic Information Processing > Replication and repair

[Genes]
mutS (SULPSESMR1_03176): DNA mismatch repair protein MutS [K03555]
mutL (SULPSESMR1_02896): DNA mismatch repair protein MutL [K03572]
uvrD (SULPSESMR1_01958): DNA helicase II [K03657; EC 5.6.2.4]
xseA (SULPSESMR1_00837): exodeoxyribonuclease 7 large subunit [K03601; EC 3.1.11.6]
xseB (SULPSESMR1_03029): exodeoxyribonuclease 7 small subunit [K03602; EC 3.1.11.6]
recJ (SULPSESMR1_02026): single-stranded-DNA-specific exonuclease RecJ [K07462; EC 3.1.-.-]
ssb (SULPSESMR1_01720): single-stranded DNA-binding protein [K03111]
ssb (SULPSESMR1_03674): single-stranded DNA-binding protein [K03111]
ssb (SULPSESMR1_03792): single-stranded DNA-binding protein [K03111]
dnaE1 (SULPSESMR1_00319): DNA polymerase III subunit alpha [K02337; EC 2.7.7.7]
dnaN (SULPSESMR1_03232): DNA polymerase III subunit beta [K02338; EC 2.7.7.7]
dnaX (SULPSESMR1_02778): DNA polymerase III subunit tau [K02343; EC 2.7.7.7]
SULPSESMR1_02972: DNA polymerase III subunit delta [K02340; EC 2.7.7.7]
dnaX (SULPSESMR1_00884): DNA polymerase III subunit tau [K02341; EC 2.7.7.7]
dnaQ (SULPSESMR1_03192): DNA polymerase III subunit epsilon [K02342; EC 2.7.7.7]
SULPSESMR1_01325: DNA polymerase III subunit chi [K02339; EC 2.7.7.7]
ligA (SULPSESMR1_01674): DNA ligase [K01972; EC 6.5.1.2]
